Organism: Leyella stercorea. Proteins placed by automatic annotation (unreviewed entries).

Sub-pathway: formate from pyruvate
Step 1 of 1: formate C-acetyltransferase (EC 2.3.1.54). Genes: pflB (DW060_06640, A0A415GML5)
  formate + acetyl-CoA = pyruvate + CoA [RHEA:11844]

Pathway: pyruvate fermentation (fermentation) in Leyella stercorea.
